Ribosome 30S subunit in Chamaesiphon minutus PCC 6605

Genome GCF_000317145.1 (Cyanobacteriota); 21 of 21 orthologous groups present.

- RpsA, Ribosomal protein S1 (COG0539): CHA6605_RS16680 (WP_015160580.1, 297 aa), CHA6605_RS26675 (WP_015162487.1, 339 aa)
- RpsB, Ribosomal protein S2 (COG0052): CHA6605_RS19020 (WP_015161025.1, 263 aa)
- RpsC, Ribosomal protein S3 (COG0092): CHA6605_RS22705 (WP_015161719.1, 246 aa)
- RpsD, Ribosomal protein S4 or related protein (COG0522): CHA6605_RS15270 (WP_015160331.1, 202 aa)
- RpsE, Ribosomal protein S5 (COG0098): CHA6605_RS22755 (WP_015161729.1, 198 aa)
- RpsF, Ribosomal protein S6 (COG0360): CHA6605_RS01610 (WP_015157808.1, 114 aa)
- RpsG, Ribosomal protein S7 (COG0049): CHA6605_RS20660 (WP_015161334.1, 156 aa)
- RpsH, Ribosomal protein S8 (COG0096): CHA6605_RS22740 (WP_015161726.1, 133 aa)
- RpsI, Ribosomal protein S9 (COG0103): CHA6605_RS22810 (WP_015161742.1, 135 aa)
- RpsJ, Ribosomal protein S10 (COG0051): CHA6605_RS20645 (WP_015161331.1, 105 aa)
- RpsK, Ribosomal protein S11 (COG0100): CHA6605_RS22785 (WP_015161736.1, 131 aa)
- RpsL, Ribosomal protein S12 (COG0048): CHA6605_RS20665 (WP_015161335.1, 126 aa)
- RpsM, Ribosomal protein S13 (COG0099): CHA6605_RS22780 (WP_015161735.1, 127 aa)
- RpsN, Ribosomal protein S14 (COG0199): CHA6605_RS03610 (WP_015158190.1, 100 aa)
- RpsO, Ribosomal protein S15P/S13E (COG0184): CHA6605_RS20320 (WP_015161265.1, 92 aa)
- RpsP, Ribosomal protein S16 (COG0228): CHA6605_RS17930 (WP_015160816.1, 88 aa)
- RpsQ, Ribosomal protein S17 (COG0186): CHA6605_RS22720 (WP_015161722.1, 81 aa)
- RpsR, Ribosomal protein S18 (COG0238): CHA6605_RS27000 (WP_015162547.1, 71 aa)
- RpsS, Ribosomal protein S19 (COG0185): CHA6605_RS22695 (WP_015161717.1, 92 aa)
- RpsT, Ribosomal protein S20 (COG0268): CHA6605_RS14415 (WP_015160183.1, 93 aa)
- RpsU, Ribosomal protein S21 (COG0828): CHA6605_RS33285 (WP_015162498.1, 62 aa)
